MapMan bin: RNA processing > organelle machinery > pre-mRNA splicing > mitochondrial RNA splicing > group-II intron splicing > splicing factor (mPTH)
Species: Setaria viridis
Database: MapMan bin assignment (PLAZA 5.0)
Identifier: 16.11.4.2.1.9
Parent bin: RNA processing > organelle machinery > pre-mRNA splicing > mitochondrial RNA splicing > group-II intron splicing

Genes assigned to this bin (2):
- LOC117840966 (peptidyl-tRNA hydrolase, mitochondrial)
- LOC117861309 (peptidyl-tRNA hydrolase, mitochondrial)
